Protein biosynthesis > ribosome biogenesis > large ribosomal subunit (LSU) > LSU proteome > component RPL36
Anthoceros agrestis, MapMan bin assignment (PLAZA 5.0)

Identifier: 17.1.2.1.37
Parent bin: Protein biosynthesis > ribosome biogenesis > large ribosomal subunit (LSU) > LSU proteome

Genes assigned to this bin (1):
- AagrBONN_evm.TU.Sc2ySwM_344.963
